Organism: Staphylococcus carnosus subsp. carnosus TM300. Proteins placed by automatic annotation (unreviewed entries).

Sub-pathway: N(1)-(5-phospho-D-ribosyl)glycinamide from 5-phospho-alpha-D-ribose 1-diphosphate
Step 1 of 2: amidophosphoribosyltransferase (EC 2.4.2.14). Genes: purF (Sca_0692, B9DQ39)
  5-phospho-beta-D-ribosylamine + L-glutamate + diphosphate = 5-phospho-alpha-D-ribose 1-diphosphate + L-glutamine + H2O [RHEA:14905]
Step 2 of 2: phosphoribosylamine--glycine ligase (EC 6.3.4.13). Genes: purD (Sca_0696, B9DQ43)
  5-phospho-beta-D-ribosylamine + glycine + ATP = N(1)-(5-phospho-beta-D-ribosyl)glycinamide + ADP + phosphate + H(+) [RHEA:17453]

Sub-pathway: N(2)-formyl-N(1)-(5-phospho-D-ribosyl)glycinamide from N(1)-(5-phospho-D-ribosyl)glycinamide (10-formyl THF route)
Step 1 of 1: phosphoribosylglycinamide formyltransferase 1 (EC 2.1.2.2). Genes: purN (Sca_0694, B9DQ41)
  N(1)-(5-phospho-beta-D-ribosyl)glycinamide + (6R)-10-formyltetrahydrofolate = N(2)-formyl-N(1)-(5-phospho-beta-D-ribosyl)glycinamide + (6S)-5,6,7,8-tetrahydrofolate + H(+) [RHEA:15053]

Sub-pathway: 5-amino-1-(5-phospho-D-ribosyl)imidazole from N(2)-formyl-N(1)-(5-phospho-D-ribosyl)glycinamide
Step 1 of 2: phosphoribosylformylglycinamidine synthase (EC 6.3.5.3). Genes: purS (Sca_0689, B9DQ36)
  N(2)-formyl-N(1)-(5-phospho-beta-D-ribosyl)glycinamide + L-glutamine + ATP + H2O = 2-formamido-N(1)-(5-O-phospho-beta-D-ribosyl)acetamidine + L-glutamate + ADP + phosphate + H(+) [RHEA:17129]
Step 1 of 2: phosphoribosylformylglycinamidine synthase (EC 6.3.5.3); glutaminase (EC 3.5.1.2). Genes: purQ (Sca_0690, B9DQ37)
  N(2)-formyl-N(1)-(5-phospho-beta-D-ribosyl)glycinamide + L-glutamine + ATP + H2O = 2-formamido-N(1)-(5-O-phospho-beta-D-ribosyl)acetamidine + L-glutamate + ADP + phosphate + H(+) [RHEA:17129]
  L-glutamine + H2O = L-glutamate + NH4(+) [RHEA:15889]

Sub-pathway: 5-amino-1-(5-phospho-D-ribosyl)imidazole-4-carboxylate from 5-amino-1-(5-phospho-D-ribosyl)imidazole (N5-CAIR route)
Step 1 of 2: 5-(carboxyamino)imidazole ribonucleotide synthase (EC 6.3.4.18). Genes: purK (Sca_0687, B9DQ34)
  5-amino-1-(5-phospho-beta-D-ribosyl)imidazole + hydrogencarbonate + ATP = 5-carboxyamino-1-(5-phospho-D-ribosyl)imidazole + ADP + phosphate + 2 H(+) [RHEA:19317]
Step 2 of 2: 5-(carboxyamino)imidazole ribonucleotide mutase (EC 5.4.99.18). Genes: purE (Sca_0686, B9DQ33)
  5-carboxyamino-1-(5-phospho-D-ribosyl)imidazole + H(+) = 5-amino-1-(5-phospho-D-ribosyl)imidazole-4-carboxylate [RHEA:13193]

Sub-pathway: 5-amino-1-(5-phospho-D-ribosyl)imidazole-4-carboxamide from 5-amino-1-(5-phospho-D-ribosyl)imidazole-4-carboxylate
Step 2 of 2: adenylosuccinate lyase (EC 4.3.2.2). Genes: purB (Sca_1482, B9DMS2)
  N(6)-(1,2-dicarboxyethyl)-AMP = fumarate + AMP [RHEA:16853]
  (2S)-2-[5-amino-1-(5-phospho-beta-D-ribosyl)imidazole-4-carboxamido]succinate = 5-amino-1-(5-phospho-beta-D-ribosyl)imidazole-4-carboxamide + fumarate [RHEA:23920]

Pathway: IMP biosynthesis via de novo pathway (purine metabolism) in Staphylococcus carnosus subsp. carnosus TM300.
